MapMan bin: Redox homeostasis > controlled reactive oxygen generation > NADPH-oxidase (Rboh)
Species: Brachypodium distachyon
Database: MapMan bin assignment (PLAZA 5.0)
Identifier: 10.1.1
Parent bin: Redox homeostasis > controlled reactive oxygen generation

Genes assigned to this bin (9):
- LOC100826490 (respiratory burst oxidase homolog protein B)
- LOC100827423 (respiratory burst oxidase homolog protein E)
- LOC100830349 (respiratory burst oxidase homolog protein B-like)
- LOC100831541 (putative respiratory burst oxidase homolog protein H)
- LOC100833067 (respiratory burst oxidase homolog protein B)
- LOC100841738 (respiratory burst oxidase homolog protein A)
- LOC100843653 (respiratory burst oxidase homolog protein A)
- LOC100845586 (putative respiratory burst oxidase homolog protein H)
- LOC100846836 (respiratory burst oxidase homolog protein E)
